A KEGG organism pathway
Organism: Pelodictyon phaeoclathratiforme (Prokaryotes > Bacteria > Chlorobiota > Pelodictyon)
The steps and any description are KEGG's general ones. This genome's genes are matched to them by orthology.

Reactions:
Hexadecanoic acid <=> Palmitoyl-CoA. ATP + Hexadecanoic acid + CoA <=> AMP + Palmitoyl-CoA + Diphosphate (R01280, EC 6.2.1.3). Catalysed by long-chain-fatty-acid---CoA ligase: Ppha_1487, Ppha_2833.
Aldehyde <=> Fatty acid. Aldehyde + NAD+ + H2O <=> Fatty acid + NADH + H+ (R00631, EC 1.2.1.3). Catalysed by aldehyde dehydrogenase (NAD+): Ppha_2489.

Name of this pathway: Fatty acid degradation - Pelodictyon phaeoclathratiforme
KEGG pathway pph00071
Class: Metabolism > Lipid metabolism

Modules complete in this genome:
beta-Oxidation, acyl-CoA synthesis (M00086)
